D-gluconate degradation in Caenorhabditis nigoni

Class: Carbohydrate acid metabolism. Proteins placed by automatic annotation (unreviewed entries).

Member: gluconokinase (EC 2.7.1.12). Genes: Cni-F26D11.1 (B9Z55_018717, A0A2G5TFH1)
  D-gluconate + ATP = 6-phospho-D-gluconate + ADP + H(+) [RHEA:19433]
Other members. Genes: Cni-ZK938.3 (B9Z55_004019, A0A2G5UUL8)
